# Cell cycle organisation > cytokinesis > preprophase microtubule organization > TON1-TRM-PP2A (TTP) preprophase band formation complex > catalytic component PP2A-phosphatase

Organism: Solanum lycopersicum
Source: MapMan bin assignment (PLAZA 5.0)

Genes assigned to this bin (5):
LOC101245881, LOC101252803, LOC101257003, PP2Ac1, PP2Ac2

Identifier: 13.4.1.2.3
Parent bin: Cell cycle organisation > cytokinesis > preprophase microtubule organization > TON1-TRM-PP2A (TTP) preprophase band formation complex
